A KEGG organism pathway
Organism: Niastella koreensis (Prokaryotes > Bacteria > Bacteroidota > Niastella)
Projected from a reference pathway through KEGG orthologs, so not all of it need apply to this organism.

## Reaction sequence 1 (genes listed for only part of it)
1. UDP-N-acetyl-alpha-D-glucosamine => UDP-3-O-(3-hydroxytetradecanoyl)-N-acetylglucosamine. (3R)-3-Hydroxytetradecanoyl-[acyl-carrier protein] + UDP-N-acetyl-alpha-D-glucosamine <=> Acyl-carrier protein + UDP-3-O-(3-hydroxytetradecanoyl)-N-acetylglucosamine (R04567, EC 2.3.1.129). Catalysed by UDP-N-acetylglucosamine acyltransferase: Niako_6959.
2. UDP-3-O-(3-hydroxytetradecanoyl)-N-acetylglucosamine => UDP-3-O-(3-hydroxytetradecanoyl)-D-glucosamine. UDP-3-O-(3-hydroxytetradecanoyl)-N-acetylglucosamine + H2O <=> UDP-3-O-(3-hydroxytetradecanoyl)-D-glucosamine + Acetate (R04587, EC 3.5.1.108). Catalysed by UDP-3-O-[3-hydroxymyristoyl] N-acetylglucosamine deacetylase / 3-hydroxyacyl-[acyl-carrier-protein] dehydratase: Niako_6960.
3. UDP-3-O-(3-hydroxytetradecanoyl)-D-glucosamine => UDP-2,3-bis(3-hydroxytetradecanoyl)glucosamine. UDP-3-O-(3-hydroxytetradecanoyl)-D-glucosamine + (3R)-3-Hydroxytetradecanoyl-[acyl-carrier protein] <=> UDP-2,3-bis(3-hydroxytetradecanoyl)glucosamine + Acyl-carrier protein (R04550, EC 2.3.1.191). Catalysed by UDP-3-O-[3-hydroxymyristoyl] glucosamine N-acyltransferase: Niako_6630, Niako_6961.
4. UDP-2,3-bis(3-hydroxytetradecanoyl)glucosamine => Lipid X. UDP-2,3-bis(3-hydroxytetradecanoyl)glucosamine + H2O <=> UMP + Lipid X (R04549, EC 3.6.1.54). Catalysed by UDP-2,3-diacylglucosamine hydrolase: Niako_5763.
5. UDP-2,3-bis(3-hydroxytetradecanoyl)glucosamine + Lipid X => Lipid A disaccharide. UDP-2,3-bis(3-hydroxytetradecanoyl)glucosamine + Lipid X <=> UDP + Lipid A disaccharide (R04606, EC 2.4.1.182). Catalysed by lipid-A-disaccharide synthase: Niako_5277.
6. Lipid A disaccharide => 2,3,2'3'-Tetrakis(3-hydroxytetradecanoyl)-D-glucosaminyl-1,6-beta-D-glucosamine 1,4'-bisphosphate. ATP + Lipid A disaccharide <=> ADP + 2,3,2'3'-Tetrakis(3-hydroxytetradecanoyl)-D-glucosaminyl-1,6-beta-D-glucosamine 1,4'-bisphosphate (R04657, EC 2.7.1.130). Catalysed by tetraacyldisaccharide 4'-kinase: Niako_0918.
7. 2,3,2'3'-Tetrakis(3-hydroxytetradecanoyl)-D-glucosaminyl-1,6-beta-D-glucosamine 1,4'-bisphosphate => 3-Deoxy-D-manno-octulosonyl-lipid IV(A). 2,3,2'3'-Tetrakis(3-hydroxytetradecanoyl)-D-glucosaminyl-1,6-beta-D-glucosamine 1,4'-bisphosphate + CMP-3-deoxy-D-manno-octulosonate <=> 3-Deoxy-D-manno-octulosonyl-lipid IV(A) + CMP (R04658, EC 2.4.99.12). Catalysed by 3-deoxy-D-manno-octulosonic-acid transferase: Niako_5029.
8. 3-Deoxy-D-manno-octulosonyl-lipid IV(A) => KDO2-lipid IVA. 3-Deoxy-D-manno-octulosonyl-lipid IV(A) + CMP-3-deoxy-D-manno-octulosonate <=> KDO2-lipid IVA + CMP (R05074, EC 2.4.99.13). Catalysed by 3-deoxy-D-manno-octulosonic-acid transferase: Niako_5029.
9. KDO2-lipid IVA => Lauroyl-KDO2-lipid IV(A). Dodecanoyl-[acyl-carrier protein] + KDO2-lipid IVA <=> Lauroyl-KDO2-lipid IV(A) + Acyl-carrier protein (R05146, EC 2.3.1.241). Catalysed by Kdo2-lipid IVA lauroyltransferase/acyltransferase: Niako_5172, Niako_6678.
10. Lauroyl-KDO2-lipid IV(A) => KDO2-lipid A. Reaction R05075. No gene is listed for this step.

## Further reactions
4'-Dephosphorylated 1-PEtN-KDO-lipid A => H. pylori KDO-lipid A. 4'-Dephosphorylated 1-PEtN-KDO-lipid A + H2O <=> H. pylori KDO-lipid A + (R)-3-(Tetradecanoyloxy)hexadecanoic acid (R12204, EC 3.1.1.-). Catalysed by lipid A 3-O-deacylase: Niako_7254.
KDO2-lipid A => 3'-O-Deacylated KDO2-lipid A. KDO2-lipid A + H2O <=> 3'-O-Deacylated KDO2-lipid A + (R)-3-(Tetradecanoyloxy)tetradecanoic acid (R12196, EC 3.1.1.-). Catalysed by lipid A 3-O-deacylase: Niako_7254.
Octadecanoyl-[acyl-carrier protein] + H. pylori KDO2-lipid IVA <=> Stearoyl-KDO2-lipid IVA + Acyl-carrier protein (R12193, EC 2.3.1.-). Catalysed by Kdo2-lipid IVA lauroyltransferase/acyltransferase: Niako_5172, Niako_6678.
3-Deoxy-D-manno-octulosonyl-lipid IV(A) + CMP-3-deoxy-D-manno-octulosonate <=> Di[3-deoxy-D-manno-octulosonyl]-lipid IV(A) + CMP (R06285, EC 2.4.99.13). Catalysed by 3-deoxy-D-manno-octulosonic-acid transferase: Niako_5029.

## Other genes on the map
Niako_1987: glycosyl transferase family 9 [K02843; EC 2.4.99.24]
Niako_2166: hypothetical protein [K02843; EC 2.4.99.24]

The pathway described above: Lipopolysaccharide biosynthesis - Niastella koreensis
KEGG pathway nko00540
Class: Metabolism > Glycan biosynthesis and metabolism
